D-alanine biosynthesis in Salmonella enterica subsp. arizonae serovar 62:z4,z23:-

Class: Amino-acid biosynthesis. Proteins placed by automatic annotation (unreviewed entries).

Sub-pathway: D-alanine from L-alanine
Step 1 of 1: alanine racemase (EC 5.1.1.1). Genes: SARI_03431 (A9MGN6), SARI_01137 (A9MP61)
  L-alanine = D-alanine [RHEA:20249]
